Pathway: Taurine and hypotaurine metabolism - Stakelama saccharophila
KEGG pathway ssaa00430
Organism: Stakelama saccharophila (Prokaryotes > Bacteria > Alphaproteobacteria > Stakelama)
Projected from a reference pathway through KEGG orthologs, so not all of it need apply to this organism.
Only part of this genome's gene assignments is listed here.
Class: Metabolism > Metabolism of other amino acids

[Reactions]
  Taurine => 5-L-Glutamyl-taurine. (5-L-Glutamyl)-peptide + Taurine <=> Peptide + 5-L-Glutamyl-taurine (R01687, EC 2.3.2.2). Catalysed by gamma-glutamyltranspeptidase / glutathione hydrolase: ggt (RPR59_04340).
  L-Alanine <=> Pyruvate. L-Alanine + NAD+ + H2O <=> Pyruvate + Ammonia + NADH + H+ (R00396, EC 1.4.1.1). Catalysed by alanine dehydrogenase: ald (RPR59_08975).
